Organism: Alteripontixanthobacter maritimus. Proteins placed by automatic annotation (unreviewed entries).

Sub-pathway: sulfite from sulfate
Step 1 of 3: sulfate adenylyltransferase (EC 2.7.7.4); adenylyl-sulfate kinase (EC 2.7.1.25). Genes: cysN (HME9302_00352, A0A369Q7A0)
  sulfate + ATP + H(+) = adenosine 5'-phosphosulfate + diphosphate [RHEA:18133]
  adenosine 5'-phosphosulfate + ATP = 3'-phosphoadenylyl sulfate + ADP + H(+) [RHEA:24152]

Pathway: hydrogen sulfide biosynthesis (sulfur metabolism) in Alteripontixanthobacter maritimus.
